# Polyketide sugar unit biosynthesis - Kozakia baliensis
KEGG pathway kba00523
Organism: Kozakia baliensis (Prokaryotes > Bacteria > Alphaproteobacteria > Kozakia)
The steps and any description are KEGG's general ones. This genome's genes are matched to them by orthology.
Only part of this genome's gene assignments is listed here.
Class: Metabolism > Metabolism of terpenoids and polyketides

## dTDP-L-Rha biosynthesis, Glc-1P => dTDP-L-Rha (module M00793, complete in this genome)
1. D-Glucose 1-phosphate => dTDP-glucose. dTTP + D-Glucose 1-phosphate <=> Diphosphate + dTDP-glucose (R02328, EC 2.7.7.24). Catalysed by glucose-1-phosphate thymidylyltransferase: A0U89_00010.
2. dTDP-glucose => dTDP-4-oxo-6-deoxy-D-glucose. dTDP-glucose <=> dTDP-4-oxo-6-deoxy-D-glucose + H2O (R06513, EC 4.2.1.46). Catalysed by dTDP-glucose 4,6-dehydratase: A0U89_00005.
3. dTDP-4-oxo-6-deoxy-D-glucose <=> dTDP-4-dehydro-beta-L-rhamnose (R06514, EC 5.1.3.13). Catalysed by dTDP-4-dehydrorhamnose 3,5-epimerase: A0U89_00015.
4. dTDP-4-dehydro-beta-L-rhamnose => dTDP-L-rhamnose. dTDP-L-rhamnose + NADP+ <=> dTDP-4-dehydro-beta-L-rhamnose + NADPH + H+ (R02777, EC 1.1.1.133). Catalysed by dTDP-4-dehydrorhamnose reductase: A0U89_00020.

## Modules complete in this genome
  dTDP-L-Rha biosynthesis, Glc-1P => dTDP-L-Rha (M00793)
